# Adherens junction - Mugil cephalus (flathead mullet)
KEGG pathway mcep04520
Organism: Mugil cephalus (flathead mullet) (Eukaryotes > Animals > Fishes > other Teleostei)
Projected from a reference pathway through KEGG orthologs, so not all of it need apply to this organism.
Class: Cellular Processes > Cellular community - eukaryotes

Cell-cell adherens junctions (AJs), the most common type of intercellular adhesions, are important for maintaining tissue architecture and cell polarity and can limit cell movement and proliferation. At AJs, E-cadherin serves as an essential cell adhesion molecules (CAMs). The cytoplasmic tail binds beta-catenin, which in turn binds alpha-catenin. Alpha-catenin is associated with F-actin bundles directly and indirectly. The integrity of the cadherin-catenin complex is negatively regulated by phosphorylation of beta-catenin by receptor tyrosine kinases (RTKs) and cytoplasmic tyrosine kinases (Fer, Fyn, Yes, and Src), which leads to dissociation of the cadherin-catenin complex. Integrity of this complex is positively regulated by beta -catenin phosphorylation by casein kinase II, and dephosphorylation by protein tyrosine phosphatases. Changes in the phosphorylation state of beta-catenin affect cell-cell adhesion, cell migration and the level of signaling beta-catenin. Wnt signaling acts as a positive regulator of beta-catenin by inhibiting beta-catenin degradation, which stabilizes beta-catenin, and causes its accumulation. Cadherin may acts as a negative regulator of signaling beta-catenin as it binds beta-catenin at the cell surface and thereby sequesters it from the nucleus. Nectins also function as CAMs at AJs, but are more highly concentrated at AJs than E-cadherin. Nectins transduce signals through Cdc42 and Rac, which reorganize the actin cytoskeleton, regulate the formation of AJs, and strengthen cell-cell adhesion.

Interactions and regulation (reference wiring, genes placed by orthology):
- nectin1b group (nectin1b, nectin1a, nectin3a, nectin3b, nectin4b, nectin4a, 125014646 [NECTIN1], 125017638 [NECTIN1], 125017639 [NECTIN1], 125017640 [NECTIN1], 125017641 [NECTIN1], 125017642 [NECTIN1], 125017643 [NECTIN1], 125017644 [NECTIN1], 125017646 [NECTIN1], si:ch73-22o12.1) binds nectin1b group.
- nectin1b group activates 124995993 [PARD3]/125011240 [PARD3].
- nectin1b group acts indirectly on src/125006668 [SRC].
- src/125006668 [SRC] activates farp2 by phosphorylation.
- src/125006668 [SRC] acts indirectly on rac2 group (rac2, rac3b, 124998073 [RAC1], 125023006 [RAC1]).
- farp2 activates cdc42l group (cdc42l, 125006588 [CDC42], 125020027 [CDC42], 125021012 [CDC42]).
- cdc42l group activates waslb/wasla/si:dkey-197j19.6, 125013105 [WAS] and iqgap1.
- cdc42l group acts indirectly on rac2 group.
- waslb/wasla/si:dkey-197j19.6 activates actb2 group (actb2, 125003914 [ACTB_G1], 125012012 [ACTB_G1], 125012801 [ACTB_G1], 125012829 [ACTB_G1]).
- actb2 group binds actn4/actn1, 125018749 [VCL]/125022899 [VCL], tjp1a/tjp1b and ctnna2/ctnna1.
- actn4/actn1 binds lmo7b/125017403 [LMO7] and ssx2ipa/si:ch211-286b5.4/125008916 [SSX2IP].
- lmo7b/125017403 [LMO7] binds 125023816 [AF6].
- 125023816 [AF6] binds nectin1b group.
- 125023816 [AF6] activates actb2 group.
- ssx2ipa/si:ch211-286b5.4/125008916 [SSX2IP] binds 125023816 [AF6].
- ctnna2/ctnna1 binds actn4/actn1, 125018749 [VCL]/125022899 [VCL] and ctnnb1/125019954 [CTNNB1].
- 125018749 [VCL]/125022899 [VCL] binds 125018435 [SORBS1].
- 125018435 [SORBS1] binds 125023816 [AF6].
- 125013105 [WAS] activates actb2 group.
- iqgap1 activates actb2 group.
- rac2 group activates iqgap1 and the complex of wasf2 group (wasf2, wasf1, wasf3b, wasf3a, 125004796 [WASF3], zgc:109889) + baiap2a/baiap2b/zgc:158689.
- The complex of wasf2 group + baiap2a/baiap2b/zgc:158689 activates actb2 group.
- ctnnd1/125007971 [CTNND1] activates rac3b group (cdc42l, rac2, rac3b, 124998073 [RAC1], 125023006 [RAC1], 125006588 [CDC42], 125020027 [CDC42], 125021012 [CDC42]).
- rac3b group inhibits iqgap1.
- acp1 activates ctnnb1/125019954 [CTNNB1] by dephosphorylation.
- 124995450 [PTPRM]/125010348 [PTPRM] activates ctnnb1/125019954 [CTNNB1] and ctnnd1/125007971 [CTNND1] by dephosphorylation.
- cdh1/si:dkey-30c15.12/125018797 [CDH1] binds cdh1/si:dkey-30c15.12/125018797 [CDH1] and ctnnb1/125019954 [CTNNB1].
- csnk2a2b group (csnk2a2b, csnk2b, 125005927 [CSNK2A], 125006279 [CSNK2A], 125015914 [CSNK2A], 125015918 [CSNK2B]) activates ctnnb1/125019954 [CTNNB1] by phosphorylation.
- rhoab group (rhoab, rhoca, 125006645 [RHOA], 125011903 [RHOA], 125011912 [RHOA]) activates actb2 group.
- ptprb/125014607 [PTPRB] activates ctnnb1/125019954 [CTNNB1] by dephosphorylation.
- ptprfa/125010559 [PTPRF] activates ctnnb1/125019954 [CTNNB1] by dephosphorylation.
- ptpn1 activates ctnnb1/125019954 [CTNNB1] by dephosphorylation.
- ptpn6 activates ctnnd1/125007971 [CTNND1] by dephosphorylation.
- 125014845 [PTPRJ] activates ctnnd1/125007971 [CTNND1] by dephosphorylation.
- ctnnd1/125007971 [CTNND1] inhibits rhoab group.
- tcf7 group (tcf7, tcf7l1b, tcf7l2, lef1, 124996986 [TCF7L1]) binds ctnnb1/125019954 [CTNNB1].
- igf1rb/igf1ra inhibits ctnnb1/125019954 [CTNNB1] by phosphorylation.
- ctnnb1/125019954 [CTNNB1] activates ctnnb1/125019954 [CTNNB1].
- cdh1/si:dkey-30c15.12/125018797 [CDH1] dissociates from cdh1/si:dkey-30c15.12/125018797 [CDH1] and ctnnb1/125019954 [CTNNB1].
- iqgap1 inhibits ctnnb1/125019954 [CTNNB1].
- src/125006668 [SRC] inhibits ctnnb1/125019954 [CTNNB1] by phosphorylation.
- yes1/124995419 [YES1] inhibits ctnnd1/125007971 [CTNND1] by phosphorylation.
- yes1/124995419 [YES1] activates fynb/fyna and fer by phosphorylation.
- fer inhibits ctnnb1/125019954 [CTNNB1] and ctnnd1/125007971 [CTNND1] by phosphorylation.
- fynb/fyna inhibits ctnnb1/125019954 [CTNNB1] and ctnnd1/125007971 [CTNND1] by phosphorylation.
- ctnna2/ctnna1 dissociates from ctnnb1/125019954 [CTNNB1] and actb2 group.
- ctnna2/ctnna1 binds tjp1a/tjp1b and 125023816 [AF6].
- actb2 group binds 125023816 [AF6].
- cdh5 binds cdh5.
- cdh5 binds ctnnb1/125019954 [CTNNB1].
- ctnnb1/125019954 [CTNNB1] binds ccm2.
- ccm2 binds pdcd10a/125023589 [PDCD10] and smurf1/smurf2/125003825 [SMURF].
- smurf1/smurf2/125003825 [SMURF] inhibits rhoab group by ubiquitination.
- rhoab group activates rock1/rock2a/124999124 [ROCK2].
- rock1/rock2a/124999124 [ROCK2] activates myl2a group (myl2a, myl2b, myl7, myl9b, myl12.1, myl12.2, mylpfa, 124996562 [MYL5], 125022160 [MYLPF]) by phosphorylation.
- met inhibits ctnnd1/125007971 [CTNND1] and ctnnb1/125019954 [CTNNB1] by phosphorylation.
- egfra/erbb2 inhibits ctnnd1/125007971 [CTNND1] and ctnnb1/125019954 [CTNNB1] by phosphorylation.
- egfra/erbb2 acts indirectly on mapk3/mapk1.
- mapk3/mapk1 acts indirectly on snai2.
- fgfr1a/124996417 [FGFR1] acts indirectly on snai1a/snai1b.
- tgfbr2l group (tgfbr2l, tgfbr1b, 125016388 [TGFBR2], 125020371 [TGFBR2]) acts indirectly on snai1a/snai1b and the complex of smad4a/125012591 [SMAD4]/125015992 [SMAD4] + smad3a/smad3b.
- heg1 binds krit1.
- krit1 binds ccm2 and 125006269 [RAP1A]/125006718 [RAP1A]/124999895 [RAP1B].
- 125006269 [RAP1A]/125006718 [RAP1A]/124999895 [RAP1B] binds the complex of rasip1 + radil2a/radil/125023013 [RADIL].
- arhgap29a/125010196 [ARHGAP29] binds rasip1.
- arhgap29a/125010196 [ARHGAP29] inhibits rhoab group.
- rasip1 binds the complex of rasip1 + radil2a/radil/125023013 [RADIL].
- map3k7 activates nlk1/nlk2 by phosphorylation.

Genes:
- 124995419: tyrosine-protein kinase Yes [K05705; EC 2.7.10.2]
- 124995450: receptor-type tyrosine-protein phosphatase mu [K05693; EC 3.1.3.48]
- myl12.1 (124995534): myosin, light chain 12, genome duplicate 1 [K12757]
- tgfbr1b (124995619): TGF-beta receptor type-1b [K04674; EC 2.7.11.30]
- arhgap29a (124995694): rho GTPase-activating protein 29 isoform X1 [K20644]
- wasf3b (124995746): wiskott-Aldrich syndrome protein family member 3b [K06083]
- 124995993: partitioning defective protein 3 [K04237]
- smad4a (124996415): mothers against decapentaplegic homolog 4a isoform X1 [K04501]
- 124996417: fibroblast growth factor receptor 1 [K04362; EC 2.7.10.1]
- 124996562: myosin regulatory light chain 5 [K12753]
- fer (124996699): tyrosine-protein kinase Fer isoform X1 [K08889; EC 2.7.10.2]
- 124996986: transcription factor 7-like 1-B [K04490]
- baiap2a (124997317): brain-specific angiogenesis inhibitor 1-associated protein 2a isoform X1 [K05627]
- mylpfa (124997457): myosin regulatory light chain 2, skeletal muscle [K12758]
- ep300b (124997461): histone acetyltransferase p300 isoform X1 [K04498; EC 2.3.1.48]
- mapk3 (124997478): mitogen-activated protein kinase 3 [K04371; EC 2.7.11.24]
- crebbpb (124997635): CREB binding protein b isoform X1 [K04498; EC 2.3.1.48]
- radil2a (124997962): Ras-associating and dilute domain-containing protein [K26418]
- smurf1 (124997987): E3 ubiquitin-protein ligase SMURF1 isoform X1 [K04678; EC 2.3.2.26]
- 124998073: ras-related C3 botulinum toxin substrate 1 [K04392]
- actb2 (124998080): actin, cytoplasmic 2 [K05692]
- smurf2 (124998153): E3 ubiquitin-protein ligase SMURF2 [K04678; EC 2.3.2.26]
- nlk1 (124998283): nemo-like kinase, type 1 [K04468; EC 2.7.11.24]
- fynb (124998801): tyrosine-protein kinase fynb isoform X1 [K05703; EC 2.7.10.2]
- map3k7 (124998932): mitogen-activated protein kinase kinase kinase 7 isoform X1 [K04427; EC 2.7.11.25]
- wasf1 (124999025): wiskott-Aldrich syndrome protein family member 1 isoform X1 [K05753]
- 124999124: rho-associated protein kinase 1-like isoform X1 [K17388; EC 2.7.11.39]
- acp1 (124999396): low molecular weight phosphotyrosine protein phosphatase isoform X1 [K14394; EC 3.1.3.2, 3.1.3.48]
- ccm2 (124999430): cerebral cavernous malformations protein 2 homolog isoform X1 [K26416]
- waslb (124999828): WASP like actin nucleation promoting factor b isoform X1 [K23612]
- ptprb (124999866): receptor-type tyrosine-protein phosphatase beta [K05694; EC 3.1.3.48]
- 124999895: ras-related protein Rap-1b-like [K07836]
- ctnnd1 (125003675): catenin delta-1 isoform X1 [K05690]
- lef1 (125003806): lymphoid enhancer-binding factor 1 isoform X1 [K04492]
- 125003825: E3 ubiquitin ligase SMURF1/2 [K04678; EC 2.3.2.26]
- 125003914: actin, cytoplasmic 2 [K05692]
- crebbpa (125004195): CREB-binding protein isoform X1 [K04498; EC 2.3.1.48]
- rac2 (125004257): ras-related C3 botulinum toxin substrate 2 [K07860]
- ptpn1 (125004374): tyrosine-protein phosphatase non-receptor type 1 [K05696; EC 3.1.3.48]
- si:ch211-286b5.4 (125004446): afadin- and alpha-actinin-binding protein isoform X1 [K06085]
- radil (125004584): ras-associating and dilute domain-containing protein isoform X1 [K26418]
- ctnna2 (125004794): catenin alpha-2 [K05691]
- 125004796: WAS protein family, member 3 [K06083]
- rhoab (125005026): rho-related GTP-binding protein RhoA-B [K04513]
- iqgap1 (125005073): ras GTPase-activating-like protein IQGAP1 [K16848]
- smad3a (125005272): mothers against decapentaplegic homolog 3a [K23605]
- igf1rb (125005277): insulin-like growth factor 1b receptor [K05087; EC 2.7.10.1]
- 125005927: casein kinase II subunit alpha [K03097; EC 2.7.11.1]
- lmo7b (125005974): LIM domain only protein 7b isoform X1 [K06084]
- tjp1a (125005994): tight junction protein ZO-1 isoform X1 [K05701]
- 125006269: Ras-related protein Rap-1A [K04353]
- 125006279: casein kinase II subunit alpha [K03097; EC 2.7.11.1]
- si:dkey-197j19.6 (125006294): neural Wiskott-Aldrich syndrome protein [K23612]
- 125006588: cell division control protein 42 homolog isoform X1 [K04393]
- 125006645: transforming protein RhoA [K04513]
- 125006668: tyrosine-protein kinase Src [K05704; EC 2.7.10.2]
- 125006718: Ras-related protein Rap-1A [K04353]
- myl9b (125006768): myosin regulatory light polypeptide 9b [K12755]
- myl2a (125006804): myosin regulatory light chain 2a [K10351]
- snai1a (125007312): snail family zinc finger 1a [K05707]
- rhoca (125007385): ras homolog family member Ca isoform X1 [K04513]
- 125007971: catenin (cadherin-associated protein), delta 1 [K05690]
- ctnna1 (125008356): catenin alpha-1 [K05691]
- 125008916: afadin- and alpha-actinin-binding protein-like isoform X1 [K06085]
- farp2 (125009049): FERM, ARHGEF and pleckstrin domain-containing protein 2 isoform X1 [K06082]
- insrb (125009551): insulin receptor B [K04527; EC 2.7.10.1]
- ptprfa (125009962): protein tyrosine phosphatase receptor type Fa isoform X1 [K05695; EC 3.1.3.48]
- snai2 (125010140): zinc finger protein SNAI2 [K05706]
- 125010196: Rho GTPase-activating protein 29 [K20644]
- nectin4b (125010241): nectin-4 isoform X1 [K06593]
- 125010348: receptor-type tyrosine-protein phosphatase mu [K05693; EC 3.1.3.48]
- egfra (125010468): epidermal growth factor receptor [K04361; EC 2.7.10.1]
- 125010559: receptor-type tyrosine-protein phosphatase F [K05695; EC 3.1.3.48]
- yes1 (125010655): tyrosine-protein kinase yes [K05705; EC 2.7.10.2]
- insra (125010721): insulin receptor A [K04527; EC 2.7.10.1]
- myl12.2 (125010771): myosin, light chain 12, genome duplicate 2 [K12757]
- rock1 (125010798): rho-associated protein kinase 1 isoform X1 [K04514; EC 2.7.11.39]
- 125011240: partitioning defective protein 3 [K04237]
- ssx2ipa (125011339): synovial sarcoma, X breakpoint 2 interacting protein A [K06085]
- myl7 (125011684): myosin regulatory light chain 2, atrial isoform [K12754]
- myl2b (125011690): myosin, light chain 2b, regulatory, cardiac, slow [K10351]
- 125011903: rho-related GTP-binding protein RhoA-D [K04513]
- 125011912: rho-related GTP-binding protein RhoA-C-like [K04513]
- fgfr1a (125011982): fibroblast growth factor receptor 1-A isoform X1 [K04362; EC 2.7.10.1]
- 125012012: actin-like [K05692]
- mapk1 (125012106): mitogen-activated protein kinase 1 [K04371; EC 2.7.11.24]
- tcf7l1b (125012430): transcription factor 7-like 1-B isoform X1 [K04490]
- 125012591: mothers against decapentaplegic homolog 4 [K04501]
- 125012801: actin, cytoplasmic 1-like [K05692]
- 125012829: actin-like [K05692]
- 125013105: Wiskott-Aldrich syndrome protein [K05747]
- src (125013288): proto-oncogene tyrosine-protein kinase Src isoform X1 [K05704; EC 2.7.10.2]
- nectin1b (125013305): nectin cell adhesion molecule 1b isoform X1 [K06081]
- pdcd10a (125013345): programmed cell death protein 10-A [K18269]
- actn4 (125013436): alpha-actinin-4 isoform X1 [K05699]
- nlk2 (125013703): serine/threonine-protein kinase NLK isoform X1 [K04468; EC 2.7.11.24]
- nectin3a (125014036): nectin-3-like protein isoform X1 [K06592]
- si:dkey-30c15.12 (125014405): B-cadherin [K05689]
- igf1ra (125014422): insulin-like growth factor 1a receptor [K05087; EC 2.7.10.1]
- 125014607: receptor-type tyrosine-protein phosphatase beta [K05694; EC 3.1.3.48]
- 125014646: LOW QUALITY PROTEIN: nectin-1-like [K06081]
- smad3b (125014785): mothers against decapentaplegic homolog 3b [K23605]
- 125014845: receptor-type tyrosine-protein phosphatase eta [K05698; EC 3.1.3.48]
- met (125014929): hepatocyte growth factor receptor isoform X1 [K05099; EC 2.7.10.1]
- nectin4a (125015329): nectin-4 [K06593]
- wasla (125015340): WASP like actin nucleation promoting factor a isoform X1 [K23612]
- tjp1b (125015362): tight junction protein ZO-1 isoform X1 [K05701]
- csnk2a2b (125015556): casein kinase II subunit alpha' [K03097; EC 2.7.11.1]
- snai1b (125015579): snail family zinc finger 1b [K05707]
- 125015914: casein kinase II subunit alpha [K03097; EC 2.7.11.1]
- 125015918: casein kinase II subunit beta [K03115]
- 125015992: mothers against decapentaplegic homolog 4 [K04501]
- ctnnb1 (125016070): catenin beta-1 isoform X1 [K02105]
- cdc42l (125016280): cell division cycle 42, like [K04393]
- 125016388: TGF-beta receptor type-2 [K04388; EC 2.7.11.30]
- zgc:158689 (125016747): brain-specific angiogenesis inhibitor 1-associated protein 2 isoform X1 [K05627]
- si:ch73-22o12.1 (125016836): nectin-2 isoform X1 [K06531]
- ptpn6 (125016922): tyrosine-protein phosphatase non-receptor type 6 [K05697; EC 3.1.3.48]
- rasip1 (125016966): ras-interacting protein 1 [K26417]
- tgfbr2l (125017218): LOW QUALITY PROTEIN: TGF-beta receptor type-2 [K04388; EC 2.7.11.30]
- 125017403: F-box protein 20 [K06084]
- 125017638: nectin-1-like isoform X1 [K06081]
- 125017639: nectin-4-like isoform X1 [K06081]
- 125017640: nectin-4-like [K06081]
- 125017641: nectin-4-like [K06081]
- 125017642: nectin-4-like isoform X1 [K06081]
- 125017643: nectin-1-like [K06081]
- 125017644: nectin-4-like isoform X1 [K06081]
- 125017646: nectin-1-like isoform X1 [K06081]
- heg1 (125017991): protein HEG [K24472]
- cdh5 (125018324): cadherin-5 [K06533]
- 125018435: sorbin and SH3 domain containing protein 1 [K06086]
- 125018749: vinculin-like isoform X1 [K05700]
- cdh1 (125018796): cadherin-1 [K05689]
- 125018797: cadherin-1-like [K05689]
- krit1 (125019394): krev interaction trapped protein 1 [K17705]
- 125019954: catenin beta 1 [K02105]
- 125020027: cell division control protein 42 homolog [K04393]
- zgc:109889 (125020054): wiskott-Aldrich syndrome protein family member 3 isoform X1 [K06083]
- csnk2b (125020246): casein kinase II subunit beta [K03115]
- wasf2 (125020359): wiskott-Aldrich syndrome protein family member 2 [K05748]
- 125020371: TGF-beta receptor type-2 [K04388; EC 2.7.11.30]
- nectin1a (125020728): nectin cell adhesion molecule 1a isoform X1 [K06081]
- tcf7 (125020943): transcription factor 7 isoform X1 [K02620]
- 125021012: cell division control protein 42 homolog isoform X1 [K04393]
- wasf3a (125021205): wiskott-Aldrich syndrome protein family member 3 [K06083]
- nectin3b (125021778): nectin-3-like protein isoform X1 [K06592]
- 125022160: myosin regulatory light chain 2, skeletal muscle [K12758]
- ep300a (125022195): histone acetyltransferase p300 isoform X1 [K04498; EC 2.3.1.48]
- erbb2 (125022253): receptor tyrosine-protein kinase ErbB-2 [K05083; EC 2.7.10.1]
- rac3b (125022308): ras-related C3 botulinum toxin substrate 3b [K07861]
- tcf7l2 (125022588): transcription factor 7-like 2 isoform X1 [K04491]
- baiap2b (125022656): brain-specific angiogenesis inhibitor 1-associated protein 2 isoform X1 [K05627]
- 125022899: vinculin isoform X1 [K05700]
- 125023006: ras-related C3 botulinum toxin substrate 1-like [K04392]
- 125023013: Ras-associating and dilute domain-containing protein [K26418]
- fyna (125023380): tyrosine-protein kinase fyna isoform X1 [K05703; EC 2.7.10.2]
- rock2a (125023444): rho-associated protein kinase 2 isoform X1 [K17388; EC 2.7.11.39]
- actn1 (125023457): alpha-actinin-1 isoform X1 [K05699]
- 125023589: programmed cell death protein 10-B [K18269]
- 125023816: afadin [K05702]

Related pathways:
- MAPK signaling pathway; Cytokine-cytokine receptor interaction; Wnt signaling pathway; TGF-beta signaling pathway; Tight junction; Regulation of actin cytoskeleton
